Pathway: Polyketide sugar unit biosynthesis - Nitrospirillum viridazoti
KEGG pathway nao00523
Organism: Nitrospirillum viridazoti (Prokaryotes > Bacteria > Alphaproteobacteria > Nitrospirillum)
Derived from the reference map by orthology, which does not show that the pathway is active here.
Class: Metabolism > Metabolism of terpenoids and polyketides

dTDP-L-Rha biosynthesis, Glc-1P => dTDP-L-Rha (module M00793, complete in this genome):
1) D-Glucose 1-phosphate => dTDP-glucose. dTTP + D-Glucose 1-phosphate <=> Diphosphate + dTDP-glucose (R02328, EC 2.7.7.24). Catalysed by glucose-1-phosphate thymidylyltransferase: rfbA (Y958_22885).
2) dTDP-glucose => dTDP-4-oxo-6-deoxy-D-glucose. dTDP-glucose <=> dTDP-4-oxo-6-deoxy-D-glucose + H2O (R06513, EC 4.2.1.46). Catalysed by dTDP-glucose 4,6-dehydratase: rfbB (Y958_22875).
3) dTDP-4-oxo-6-deoxy-D-glucose <=> dTDP-4-dehydro-beta-L-rhamnose (R06514, EC 5.1.3.13). Catalysed by dTDP-4-dehydrorhamnose 3,5-epimerase: rfbC (Y958_14090).
4) dTDP-4-dehydro-beta-L-rhamnose => dTDP-L-rhamnose. dTDP-L-rhamnose + NADP+ <=> dTDP-4-dehydro-beta-L-rhamnose + NADPH + H+ (R02777, EC 1.1.1.133). Catalysed by dTDP-4-dehydrorhamnose reductase: rfbD (Y958_22880).

Modules complete in this genome:
* dTDP-L-Rha biosynthesis, Glc-1P => dTDP-L-Rha (M00793)
